# Valine, leucine and isoleucine degradation - Escherichia ruysiae
KEGG pathway eruy00280
Organism: Escherichia ruysiae (Prokaryotes > Bacteria > Enterobacteria > Escherichia)
The steps and any description are KEGG's general ones. This genome's genes are matched to them by orthology.
Class: Metabolism > Amino acid metabolism

Reactions:
  L-Leucine <=> 4-Methyl-2-oxopentanoate. L-Leucine + 2-Oxoglutarate <=> 4-Methyl-2-oxopentanoate + L-Glutamate (R01090, EC 2.6.1.42). Catalysed by branched-chain amino acid aminotransferase: ilvE (OSH18_12760).
  Enzyme N6-(dihydrolipoyl)lysine => Enzyme N6-(lipoyl)lysine. Enzyme N6-(dihydrolipoyl)lysine + NAD+ <=> Enzyme N6-(lipoyl)lysine + NADH + H+ (R07618, EC 1.8.1.4). Catalysed by dihydrolipoyl dehydrogenase: lpdA (OSH18_09050).
  (R)-Methylmalonyl-CoA <=> Succinyl-CoA (R00833, EC 5.4.99.2). Catalysed by methylmalonyl-CoA mutase: scpA (OSH18_17215).
  2-Methylbut-2-enoyl-CoA => (2S,3S)-3-Hydroxy-2-methylbutanoyl-CoA. (2S,3S)-3-Hydroxy-2-methylbutanoyl-CoA <=> 2-Methylbut-2-enoyl-CoA + H2O (R04204, EC 4.2.1.17). Catalysed by 3-hydroxyacyl-CoA dehydrogenase / enoyl-CoA hydratase / 3-hydroxybutyryl-CoA epimerase: fadJ (OSH18_19635); 3-hydroxyacyl-CoA dehydrogenase / enoyl-CoA hydratase / 3-hydroxybutyryl-CoA epimerase / enoyl-CoA isomerase: fadB (OSH18_12400).
  (2S,3S)-3-Hydroxy-2-methylbutanoyl-CoA <=> 2-Methylacetoacetyl-CoA. (2S,3S)-3-Hydroxy-2-methylbutanoyl-CoA + NAD+ <=> 2-Methylacetoacetyl-CoA + NADH + H+ (R04203, EC 1.1.1.35). Catalysed by 3-hydroxyacyl-CoA dehydrogenase / enoyl-CoA hydratase / 3-hydroxybutyryl-CoA epimerase: fadJ; 3-hydroxyacyl-CoA dehydrogenase / enoyl-CoA hydratase / 3-hydroxybutyryl-CoA epimerase / enoyl-CoA isomerase: fadB.
  2-Methylacetoacetyl-CoA => Propanoyl-CoA + Acetyl-CoA. Propanoyl-CoA + Acetyl-CoA <=> CoA + 2-Methylacetoacetyl-CoA (R00927, EC 2.3.1.16). Catalysed by acetyl-CoA acyltransferase: fadA (OSH18_12405), fadI (OSH18_19630).
  Acetyl-CoA <=> Acetoacetyl-CoA. 2 Acetyl-CoA <=> CoA + Acetoacetyl-CoA (R00238, EC 2.3.1.16, 2.3.1.9). Catalysed by acetyl-CoA C-acetyltransferase: OSH18_17525, atoB (OSH18_20170); acetyl-CoA acyltransferase: fadA, fadI.
  2-Methylprop-2-enoyl-CoA => (S)-3-Hydroxyisobutyryl-CoA. 2-Methylprop-2-enoyl-CoA + H2O <=> (S)-3-Hydroxyisobutyryl-CoA (R04224, EC 4.2.1.17). Catalysed by 3-hydroxyacyl-CoA dehydrogenase / enoyl-CoA hydratase / 3-hydroxybutyryl-CoA epimerase: fadJ; 3-hydroxyacyl-CoA dehydrogenase / enoyl-CoA hydratase / 3-hydroxybutyryl-CoA epimerase / enoyl-CoA isomerase: fadB.
  3-Methylcrotonyl-CoA <=> 3-Hydroxyisovaleryl-CoA. 3-Hydroxyisovaleryl-CoA <=> 3-Methylcrotonyl-CoA + H2O (R04137, EC 4.2.1.17). Catalysed by 3-hydroxyacyl-CoA dehydrogenase / enoyl-CoA hydratase / 3-hydroxybutyryl-CoA epimerase: fadJ; 3-hydroxyacyl-CoA dehydrogenase / enoyl-CoA hydratase / 3-hydroxybutyryl-CoA epimerase / enoyl-CoA isomerase: fadB.
  L-Valine <=> 3-Methyl-2-oxobutanoic acid. L-Valine + 2-Oxoglutarate <=> 3-Methyl-2-oxobutanoic acid + L-Glutamate (R01214, EC 2.6.1.42). Catalysed by branched-chain amino acid aminotransferase: ilvE.
  L-Isoleucine <=> (S)-3-Methyl-2-oxopentanoic acid. L-Isoleucine + 2-Oxoglutarate <=> (S)-3-Methyl-2-oxopentanoic acid + L-Glutamate (R02199, EC 2.6.1.42). Catalysed by branched-chain amino acid aminotransferase: ilvE.
  L-3-Aminoisobutanoate <=> (S)-Methylmalonate semialdehyde. L-3-Aminoisobutanoate + 2-Oxoglutarate <=> (S)-Methylmalonate semialdehyde + L-Glutamate (R04188, EC 2.6.1.22). Catalysed by 4-aminobutyrate aminotransferase / (S)-3-amino-2-methylpropionate transaminase / 5-aminovalerate transaminase: gabT (OSH18_18370).
